Biotin biosynthesis in Hoylesella buccalis FDAARGOS 1588

Genome GCF_020735565.1 (Bacteroidota); 3 of 8 orthologous groups present.

- UbiE, Ubiquinone/menaquinone biosynthesis C-methylase UbiE/MenG (COG2226): LK429_RS11150 (WP_227205176.1, 245 aa)
- BioF, 7-keto-8-aminopelargonate synthetase (COG0156; EC 2.3.1.47): LK429_RS00530 (WP_227204885.1, 396 aa), LK429_RS05495 (WP_004351083.1, 395 aa)
- BirA2, Biotin-protein ligase (COG0340; EC 6.3.4.15): LK429_RS08020 (WP_227960350.1, 243 aa)
Not found in this genome: CypX (COG2124), BioW (COG1424), BioA (COG0161), BioD (COG0132), BioB (COG0502)
